Organism: Panicum hallii
Source: MapMan bin assignment (PLAZA 5.0)

Electron supply (8):
Pahal.9G187600, Pahal.3G060200, Pahal.3G235400, Pahal.5G003500, Pahal.5G114900, Pahal.3G089100, Pahal.1G328900, Pahal.9G084500

Delta-9 stearoyl-ACP desaturase (12):
Pahal.1G240300, Pahal.2G325400, Pahal.4G039100, Pahal.5G041600, Pahal.5G069300, Pahal.6G063900, Pahal.7G118300, Pahal.9G326900, Pahal.9G332300, Pahal.9G352600, Pahal.9G365300, Pahal.9G426901

Delta-12/delta-15 desaturase (7):
Pahal.6G216500, Pahal.9G503300, Pahal.6G059300, Pahal.4G245700, Pahal.1G371800, Pahal.5G433300, Pahal.5G199000

Trans-delta-3-hexadecenoic phosphatidylglycerol desaturase (1):
Pahal.6G057400

MapMan bin: Lipid metabolism > fatty acid biosynthesis > fatty acid desaturation
Identifier: 5.1.7
Parent bin: Lipid metabolism > fatty acid biosynthesis
Child terms with annotated genes: Lipid metabolism > fatty acid biosynthesis > fatty acid desaturation > electron supply (8); Lipid metabolism > fatty acid biosynthesis > fatty acid desaturation > delta-9 stearoyl-ACP desaturase (12); Lipid metabolism > fatty acid biosynthesis > fatty acid desaturation > delta-12/delta-15 fatty acid desaturase (FAD2/3/6-8) (7); Lipid metabolism > fatty acid biosynthesis > fatty acid desaturation > trans-delta-3-hexadecenoic acid phosphatidylglycerol desaturase (FAD4) (1)
